Alanine, aspartate and glutamate metabolism - Meriones unguiculatus (Mongolian gerbil)
KEGG pathway mun00250
Organism: Meriones unguiculatus (Mongolian gerbil) (Eukaryotes > Animals > Mammals > Rodents)
Genes are placed on KEGG's reference pathway by orthology. The organism may not use every step.
Class: Metabolism > Amino acid metabolism

GABA (gamma-Aminobutyrate) shunt (module M00027, complete in this genome):
Step 1: L-Glutamate => 4-Aminobutanoate. L-Glutamate <=> 4-Aminobutanoate + CO2 (R00261, EC 4.1.1.15). Catalysed by glutamate decarboxylase: Gad1 (110549838), Gad2 (110565931).
Step 2: 4-Aminobutanoate <=> Succinate semialdehyde. 4-Aminobutanoate + 2-Oxoglutarate <=> Succinate semialdehyde + L-Glutamate (R01648, EC 2.6.1.19). Catalysed by 4-aminobutyrate aminotransferase / (S)-3-amino-2-methylpropionate transaminase: Abat (110553199).
Step 3: Succinate semialdehyde => Succinate. Succinate semialdehyde + NAD+ + H2O <=> Succinate + NADH + H+ (R00713, EC 1.2.1.24). Catalysed by succinate-semialdehyde dehydrogenase: Aldh5a1 (110551066).

Further reactions:
* L-Glutamate <=> Ammonia + 2-Oxoglutarate. L-Glutamate + NAD+ + H2O <=> 2-Oxoglutarate + Ammonia + NADH + H+ (R00243, EC 1.4.1.3). Catalysed by glutamate dehydrogenase (NAD(P)+): Glud1 (110548033).
* L-Glutamate <=> Ammonia + 2-Oxoglutarate. L-Glutamate + NADP+ + H2O <=> 2-Oxoglutarate + Ammonia + NADPH + H+ (R00248, EC 1.4.1.3). Catalysed by glutamate dehydrogenase (NAD(P)+): Glud1.
* L-Glutamate => L-Glutamine. ATP + L-Glutamate + Ammonia <=> ADP + Orthophosphate + L-Glutamine (R00253, EC 6.3.1.2). Catalysed by glutamine synthetase: Glul (110546187).
* L-Glutamine => Ammonia + L-Glutamate. L-Glutamine + H2O <=> L-Glutamate + Ammonia (R00256, EC 3.5.1.2, 6.3.5.5). Catalysed by glutaminase: Gls (110552022), Gls2 (110548970); carbamoyl-phosphate synthase / aspartate carbamoyltransferase / dihydroorotase: Cad (110547690).
* Ammonia => Carbamoyl phosphate. 2 ATP + Ammonia + CO2 + H2O <=> 2 ADP + Orthophosphate + Carbamoyl phosphate (R00149, EC 6.3.4.16). Catalysed by carbamoyl-phosphate synthase (ammonia): Cps1 (110539643).
* L-Glutamine => Carbamoyl phosphate. 2 ATP + L-Glutamine + HCO3- + H2O <=> 2 ADP + Orthophosphate + L-Glutamate + Carbamoyl phosphate (R00575, EC 6.3.5.5). Catalysed by carbamoyl-phosphate synthase / aspartate carbamoyltransferase / dihydroorotase: Cad.
* 2-Oxoglutaramate => 2-Oxoglutarate. 2-Oxoglutaramate + H2O <=> 2-Oxoglutarate + Ammonia (R00269, EC 3.5.1.3). Catalysed by omega-amidase: Nit2 (110565044).
* L-Glutamine => D-Glucosamine 6-phosphate. L-Glutamine + D-Fructose 6-phosphate <=> L-Glutamate + D-Glucosamine 6-phosphate (R00768, EC 2.6.1.16). Catalysed by glutamine---fructose-6-phosphate transaminase (isomerizing): Gfpt1 (110563681), Gfpt2 (110557395).
* L-Glutamine => 5-Phosphoribosylamine. 5-Phosphoribosylamine + Diphosphate + L-Glutamate <=> L-Glutamine + 5-Phospho-alpha-D-ribose 1-diphosphate + H2O (R01072, EC 2.4.2.14). Catalysed by amidophosphoribosyltransferase: Ppat (110565015).
* (S)-1-Pyrroline-5-carboxylate <=> L-Glutamate. (S)-1-Pyrroline-5-carboxylate + NAD+ + 2 H2O <=> L-Glutamate + NADH + H+ (R00707, EC 1.2.1.88). Catalysed by 1-pyrroline-5-carboxylate dehydrogenase: Aldh4a1 (110541080).
* (S)-1-Pyrroline-5-carboxylate <=> L-Glutamate. (S)-1-Pyrroline-5-carboxylate + NADP+ + 2 H2O <=> L-Glutamate + NADPH + H+ (R00708, EC 1.2.1.88). Catalysed by 1-pyrroline-5-carboxylate dehydrogenase: Aldh4a1.
* Citrate => beta-Citryl-L-glutamate. ATP + Citrate + L-Glutamate <=> ADP + Orthophosphate + beta-Citryl-L-glutamate (R10677, EC 6.3.1.17). Catalysed by beta-citrylglutamate/N-acetylaspartylglutamate synthase: Rimklb (110556298).
* L-Alanine <=> Pyruvate. L-Alanine + 2-Oxoglutarate <=> Pyruvate + L-Glutamate (R00258, EC 2.6.1.2). Catalysed by alanine transaminase: Gpt2 (110552985), Gpt (110562460).
* L-Alanine => Pyruvate. L-Alanine + Glyoxylate <=> Pyruvate + Glycine (R00369, EC 2.6.1.44). Catalysed by alanine-glyoxylate transaminase / (R)-3-amino-2-methylpropionate-pyruvate transaminase: Agxt2 (110566620); alanine-glyoxylate transaminase / serine-glyoxylate transaminase / serine-pyruvate transaminase: Agxt (110545750).
* 2-Oxosuccinamate => Oxaloacetate. 2-Oxosuccinamate + H2O <=> Oxaloacetate + Ammonia (R00348, EC 3.5.1.3). Catalysed by omega-amidase: Nit2.
* L-Aspartate <=> Oxaloacetate. L-Aspartate + 2-Oxoglutarate <=> Oxaloacetate + L-Glutamate (R00355, EC 2.6.1.1). Catalysed by aspartate aminotransferase, cytoplasmic: Got1 (110552969), Got1l1 (110550194); aspartate aminotransferase, mitochondrial: Got2 (110551164).
* L-Aspartate => Oxaloacetate. L-Aspartate + H2O + Oxygen <=> Oxaloacetate + Ammonia + Hydrogen peroxide (R00357, EC 1.4.3.2). Catalysed by L-amino-acid oxidase: 110547463, 110547447, 110547449, Il4i1 (110546799), 110552192.
* D-Aspartate => Oxaloacetate. D-Aspartate + H2O + Oxygen <=> Oxaloacetate + Ammonia + Hydrogen peroxide (R00359, EC 1.4.3.1). Catalysed by D-aspartate oxidase: Ddo (110549520).
* L-Asparagine => L-Aspartate. L-Asparagine + H2O <=> L-Aspartate + Ammonia (R00485, EC 3.5.1.1). Catalysed by L-asparaginase / beta-aspartyl-peptidase: Asrgl1 (110557455).
* L-Aspartate => N-Acetyl-L-aspartate. Acetyl-CoA + L-Aspartate <=> CoA + N-Acetyl-L-aspartate (R00487, EC 2.3.1.17). Catalysed by aspartate N-acetyltransferase: Aspnat (110557251).
* N-Acetyl-L-aspartate => L-Aspartate. N-Acetyl-L-aspartate + H2O <=> Acetate + L-Aspartate (R00488, EC 3.5.1.15). Catalysed by aspartoacylase: Aspa (110559264).
* L-Aspartate <=> L-Asparagine. ATP + L-Aspartate + L-Glutamine + H2O <=> AMP + Diphosphate + L-Asparagine + L-Glutamate (R00578, EC 6.3.5.4). Catalysed by asparagine synthase (glutamine-hydrolysing): Asns (110554785).
* L-Aspartate => N6-(1,2-Dicarboxyethyl)-AMP. GTP + IMP + L-Aspartate <=> GDP + Orthophosphate + N6-(1,2-Dicarboxyethyl)-AMP (R01135, EC 6.3.4.4). Catalysed by adenylosuccinate synthase: Adss2 (110552493), Adss1 (110558969).
* N6-(1,2-Dicarboxyethyl)-AMP => Fumarate. N6-(1,2-Dicarboxyethyl)-AMP <=> Fumarate + AMP (R01083, EC 4.3.2.2). Catalysed by adenylosuccinate lyase: Adsl (110550440).
* L-Aspartate => N-Carbamoyl-L-aspartate. Carbamoyl phosphate + L-Aspartate <=> Orthophosphate + N-Carbamoyl-L-aspartate (R01397, EC 2.1.3.2). Catalysed by carbamoyl-phosphate synthase / aspartate carbamoyltransferase / dihydroorotase: Cad.
* L-Aspartate => N-(L-Arginino)succinate. ATP + L-Citrulline + L-Aspartate <=> AMP + Diphosphate + N-(L-Arginino)succinate (R01954, EC 6.3.4.5). Catalysed by argininosuccinate synthase: Ass1 (110558499).
* N-(L-Arginino)succinate => Fumarate. N-(L-Arginino)succinate <=> Fumarate + L-Arginine (R01086, EC 4.3.2.1). Catalysed by argininosuccinate lyase: Asl (110560939).
* N-Acetyl-L-aspartate => N-Acetylaspartylglutamate. ATP + N-Acetyl-L-aspartate + L-Glutamate <=> ADP + Orthophosphate + N-Acetylaspartylglutamate (R10678, EC 6.3.2.41, 6.3.2.42). Catalysed by beta-citrylglutamate/N-acetylaspartylglutamate synthase: Rimklb; N-acetylaspartylglutamate/N-acetylaspartylglutamylglutamate synthase: Rimkla (110547458).
* N-Acetylaspartylglutamate => N-Acetyl-L-aspartate. N-Acetylaspartylglutamate + H2O <=> N-Acetyl-L-aspartate + L-Glutamate (R10687, EC 3.4.17.21). Catalysed by glutamate carboxypeptidase II (folate hydrolase 1): Folh1 (110562303).
* N-Acetylaspartylglutamate => N-Acetylaspartylglutamylglutamate. ATP + N-Acetylaspartylglutamate + L-Glutamate <=> ADP + Orthophosphate + N-Acetylaspartylglutamylglutamate (R10693, EC 6.3.2.42). Catalysed by N-acetylaspartylglutamate/N-acetylaspartylglutamylglutamate synthase: Rimkla.
* N-Acetylaspartylglutamylglutamate => N-Acetylaspartylglutamate. N-Acetylaspartylglutamylglutamate + H2O <=> N-Acetylaspartylglutamate + L-Glutamate (R10688, EC 3.4.17.21). Catalysed by glutamate carboxypeptidase II (folate hydrolase 1): Folh1.

Compounds on the reference map, across all species:
Ammonia; Pyruvate; L-Glutamate; 2-Oxoglutarate; Oxaloacetate; L-Alanine; Succinate; L-Aspartate; L-Glutamine; Fumarate; L-Asparagine; Citrate; Carbamoyl phosphate; Succinate semialdehyde; 4-Aminobutanoate; D-Glucosamine 6-phosphate; D-Aspartate; N-Carbamoyl-L-aspartate; 2-Oxoglutaramate; N-Acetyl-L-aspartate; 2-Oxosuccinamate; 5-Phosphoribosylamine; N-(L-Arginino)succinate; N6-(1,2-Dicarboxyethyl)-AMP; (S)-1-Pyrroline-5-carboxylate; N-Acetylaspartylglutamate; beta-Citryl-L-glutamate; N-Acetylaspartylglutamylglutamate

Modules complete in this genome:
* GABA (gamma-Aminobutyrate) shunt (M00027)

Related pathways:
* Glycolysis / Gluconeogenesis; Citrate cycle (TCA cycle); Arginine biosynthesis; Purine metabolism; Pyrimidine metabolism; Glycine, serine and threonine metabolism; Arginine and proline metabolism; Histidine metabolism; beta-Alanine metabolism; D-Amino acid metabolism; Glutathione metabolism; Amino sugar and nucleotide sugar metabolism; Pyruvate metabolism; Glyoxylate and dicarboxylate metabolism; Butanoate metabolism; Nicotinate and nicotinamide metabolism; Pantothenate and CoA biosynthesis; Porphyrin metabolism; Nitrogen metabolism
